UDP-D-glucuronate biosynthesis (from myo-inositol)

Organism: Capsella rubella
Source: Plant Reactome R-CRU-1119431

Inferred computationally, by protein orthology, from the curated rice pathway; names of forms and residue numbers follow that pathway's proteins.

Parent pathway: Carbohydrate metabolism

Steps in order:

(1) Myo-inositol oxygenase
Reaction: O2 + Ins => H2O + GlcA
Location: cytosol
Enzyme or catalyst: Homologues of inositol oxygenase (LOC_OS06G36560.1), inositol oxygenase activity (EC 1.13.99.1)
Where:
  Ins = myo-inositol
  GlcA = D-glucuronate
  Homologues of inositol oxygenase (LOC_OS06G36560.1) = any of Carubv10005260m, Carubv10014217m, Carubv10028439m
Next: step 2

(2) Glucuronokinase
Reaction: GlcA + ATP => alpha-D-glucuronate 1-phosphate + ADP
Location: cytosol
Enzyme or catalyst: Homologues of Glucuronokinase (LOC_Os11g11060.1), glucuronokinase activity (EC 2.7.1.43)
Where:
  alpha-D-glucuronate 1-phosphate = D-glucuronate 1-phosphate
  Homologues of Glucuronokinase (LOC_Os11g11060.1) = any of Carubv10013944m, Carubv10002968m
Next: step 3

(3) Glucuronate-1-phosphate uridylyltransferase
Reaction: alpha-D-glucuronate 1-phosphate + UTP => UDP-GlcA + PPi
Location: cytosol
Enzyme or catalyst: Carubv10026051m, glucuronate-1-phosphate uridylyltransferase activity (EC 2.7.7.44)
Where:
  UDP-GlcA = UDP-alpha-D-glucuronate(3-)

Participating genes (6): Carubv10002968m, Carubv10005260m, Carubv10013944m, Carubv10014217m, Carubv10026051m, Carubv10028439m